A KEGG organism pathway
Organism: Polynucleobacter duraquae (Prokaryotes > Bacteria > Betaproteobacteria > Polynucleobacter)
Projected from a reference pathway through KEGG orthologs, so not all of it need apply to this organism.

## Reactions
  L-Tyrosine <=> 3-(4-Hydroxyphenyl)pyruvate. L-Tyrosine + 2-Oxoglutarate <=> 3-(4-Hydroxyphenyl)pyruvate + L-Glutamate (R00734, EC 2.6.1.57, 2.6.1.9). Catalysed by histidinol-phosphate aminotransferase: CL55_00001060, CL55_00015830; aromatic-amino-acid transaminase: CL55_00014630.
  3-Fumarylpyruvate => Pyruvate + Fumarate. 3-Fumarylpyruvate + H2O <=> Fumarate + Pyruvate (R01085, EC 3.7.1.20). Catalysed by fumarylpyruvate hydrolase: CL55_00012440.
  Succinate semialdehyde => Succinate. Succinate semialdehyde + NAD+ + H2O <=> Succinate + NADH + H+ (R00713, EC 1.2.1.16). Catalysed by succinate-semialdehyde dehydrogenase / glutarate-semialdehyde dehydrogenase: CL55_00002730, CL55_00016710.
  Succinate semialdehyde => Succinate. Succinate semialdehyde + NADP+ + H2O <=> Succinate + NADPH + H+ (R00714, EC 1.2.1.16, 1.2.1.79). Catalysed by succinate-semialdehyde dehydrogenase / glutarate-semialdehyde dehydrogenase: CL55_00002730, CL55_00016710.

The pathway described above: Tyrosine metabolism - Polynucleobacter duraquae
KEGG pathway pdq00350
Class: Metabolism > Amino acid metabolism
